MapMan bin: Cell wall organisation > hemicellulose > heteromannan
Species: Acer truncatum
Database: MapMan bin assignment (PLAZA 5.0)
Identifier: 21.2.3
Parent bin: Cell wall organisation > hemicellulose
Child terms with annotated genes: Cell wall organisation > hemicellulose > heteromannan > biosynthesis (10); Cell wall organisation > hemicellulose > heteromannan > modification and degradation (9)

Cell wall organisation > hemicellulose > heteromannan > biosynthesis (10):
- Atru.chr12.1881
- Atru.chr12.961
- Atru.chr3.1031
- Atru.chr3.3390
- Atru.chr4.1744
- Atru.chr5.1070
- Atru.chr5.3586
- Atru.chr6.1530
- Atru.chr8.1652
- Atru.chr8.1923

Cell wall organisation > hemicellulose > heteromannan > modification and degradation (9):
Atru.chr6.2989, Atru.chr9.2038, Atru.chr8.86, Atru.chr2.762, Atru.chr3.627, Atru.chr5.828, Atru.chr5.630, Atru.chr13.435, Atru.chr3.628
